GDP-alpha-D-mannose biosynthesis in Hypholoma sublateritium FD-334 SS-4

Class: Nucleotide-sugar biosynthesis. Proteins placed by automatic annotation (unreviewed entries).

Sub-pathway: alpha-D-mannose 1-phosphate from D-fructose 6-phosphate
Step 1 of 2: mannose-6-phosphate isomerase (EC 5.3.1.8). Genes: HYPSUDRAFT_44152 (A0A0D2KYM1)
  D-mannose 6-phosphate = D-fructose 6-phosphate [RHEA:12356]
Step 2 of 2: phosphomannomutase (EC 5.4.2.8). Genes: HYPSUDRAFT_220143 (A0A0D2KKX3), HYPSUDRAFT_48570 (A0A0D2NF31)
  alpha-D-mannose 1-phosphate = D-mannose 6-phosphate [RHEA:11140]
